Fatty acid biosynthesis in Blautia faecicola

Class: Lipid metabolism. Proteins placed by automatic annotation (unreviewed entries).

Member: beta-ketoacyl-[acyl-carrier-protein] synthase III (EC 2.3.1.180); branched-chain beta-ketoacyl-[acyl-carrier-protein] synthase (EC 2.3.1.300). Genes: fabH (ETP43_05830, A0A4Q1RGL2)
  malonyl-[ACP] + acetyl-CoA + H(+) = 3-oxobutanoyl-[ACP] + CO2 + CoA [RHEA:12080]
  2-methylpropanoyl-CoA + malonyl-[ACP] + H(+) = 4-methyl-3-oxopentanoyl-[ACP] + CO2 + CoA [RHEA:42268]
  3-methylbutanoyl-CoA + malonyl-[ACP] + H(+) = 5-methyl-3-oxohexanoyl-[ACP] + CO2 + CoA [RHEA:42272]
  (2S)-2-methylbutanoyl-CoA + malonyl-[ACP] + H(+) = (4S)-4-methyl-3-oxohexanoyl-[ACP] + CO2 + CoA [RHEA:42276]
Member: 3-oxoacyl-[acyl-carrier-protein] reductase (EC 1.1.1.100). Genes: fabG (ETP43_00125, A0A4V1NSA7)
  a (3R)-hydroxyacyl-[ACP] + NADP(+) = a 3-oxoacyl-[ACP] + NADPH + H(+) [RHEA:17397]
Member: beta-ketoacyl-[acyl-carrier-protein] synthase I (EC 2.3.1.41); beta-ketoacyl-[acyl-carrier-protein] synthase II (EC 2.3.1.179). Genes: fabF (ETP43_00130, A0A4Q1RE53)
  a fatty acyl-[ACP] + malonyl-[ACP] + H(+) = a 3-oxoacyl-[ACP] + holo-[ACP] + CO2 [RHEA:22836]
  (9Z)-hexadecenoyl-[ACP] + malonyl-[ACP] + H(+) = 3-oxo-(11Z)-octadecenoyl-[ACP] + holo-[ACP] + CO2 [RHEA:55040]
Other members. Genes: acpP (ETP43_00110, A0A4Q1RE56), accB (ETP43_00135, A0A4Q1RE57), acpP (ETP43_09515, A0A4Q1RIA7), acpP (ETP43_08795, A0A4V1NRX8)
